Oxidative phosphorylation - Microbacterium sufflavum
KEGG pathway msuf00190
Organism: Microbacterium sufflavum (Prokaryotes > Bacteria > Actinomycetota > Microbacterium)
The steps and any description are KEGG's general ones. This genome's genes are matched to them by orthology.
Only part of this genome's gene assignments is listed here.
Class: Metabolism > Energy metabolism

Reactions:
- Succinate + Quinone => Fumarate + Hydroquinone. Quinone + Succinate <=> Hydroquinone + Fumarate (R02164, EC 1.3.5.1). Catalysed by succinate dehydrogenase iron-sulfur subunit: KV394_16720; succinate dehydrogenase cytochrome b subunit: sdhC (KV394_16705); succinate dehydrogenase membrane anchor subunit: KV394_16710.

Other genes on the map:
- cydB (KV394_02300): cytochrome bd ubiquinol oxidase subunit II [K00426; EC 7.1.1.7]
- ppa (KV394_08055): inorganic pyrophosphatase [K01507; EC 3.6.1.1]
- atpB (KV394_12125): F-type H+-transporting ATPase subunit a [K02108]
- atpE (KV394_12130): F-type H+-transporting ATPase subunit c [K02110]
- atpA (KV394_12145): F-type H+/Na+-transporting ATPase subunit alpha [K02111; EC 7.1.2.2, 7.2.2.1]
- atpD (KV394_12155): F-type H+/Na+-transporting ATPase subunit beta [K02112; EC 7.1.2.2, 7.2.2.1]
- KV394_12160: F0F1 ATP synthase subunit epsilon [K02114]
- KV394_12150: F0F1 ATP synthase subunit gamma [K02115]
- ctaD (KV394_15630): cytochrome c oxidase subunit I [K02274; EC 7.1.1.9]
- coxB (KV394_15635): cytochrome c oxidase subunit II [K02275; EC 7.1.1.9]
- ppk2 (KV394_00240): polyphosphate kinase [K22468; EC 2.7.4.34]

Modules complete in this genome:
- Succinate dehydrogenase, prokaryotes (M00149)
- Cytochrome c oxidase, prokaryotes (M00155)
- F-type ATPase, prokaryotes and chloroplasts (M00157)
